Pathway: Citrate cycle (TCA cycle) - Methanococcoides orientis
KEGG pathway melo00020
Organism: Methanococcoides orientis (Prokaryotes > Archaea > Methanobacteriota > Methanococcoides)
Derived from the reference map by orthology, which does not show that the pathway is active here.
Class: Metabolism > Carbohydrate metabolism

Citrate cycle, first carbon oxidation, oxaloacetate => 2-oxoglutarate (module M00010, complete in this genome)
(1) Oxaloacetate + Acetyl-CoA <=> Citrate. Citrate + CoA <=> Acetyl-CoA + H2O + Oxaloacetate (R00351, EC 2.3.3.3). Catalysed by citrate (Re)-synthase: J7W08_06955.
(2) Citrate <=> Isocitrate. Citrate <=> cis-Aconitate + H2O (R01325, EC 4.2.1.3). Catalysed by aconitate hydratase 2 / 2-methylisocitrate dehydratase: J7W08_05065. Then: Isocitrate <=> cis-Aconitate + H2O (R01900, EC 4.2.1.3). Catalysed by aconitate hydratase 2 / 2-methylisocitrate dehydratase: J7W08_05065. Alternatively: Citrate <=> Isocitrate (R01324, EC 4.2.1.3). Catalysed by aconitate hydratase 2 / 2-methylisocitrate dehydratase: J7W08_05065.
(3) Isocitrate => 2-Oxoglutarate. Isocitrate + NADP+ <=> Oxalosuccinate + NADPH + H+ (R01899, EC 1.1.1.42). Catalysed by isocitrate dehydrogenase: J7W08_06965. Then: Oxalosuccinate <=> 2-Oxoglutarate + CO2 (R00268, EC 1.1.1.42). Catalysed by isocitrate dehydrogenase: J7W08_06965. Alternatively: Isocitrate + NADP+ <=> 2-Oxoglutarate + CO2 + NADPH + H+ (R00267, EC 1.1.1.42). Catalysed by isocitrate dehydrogenase: J7W08_06965.

Citrate cycle (TCA cycle, Krebs cycle) (module M00009, partly present)
(1) Acetyl-CoA + Oxaloacetate <=> Citrate. Reaction R00351 (J7W08_06955), as in step 1 of module M00010.
(2) Citrate <=> Isocitrate. Reaction R01325 (J7W08_05065), as in step 2 of module M00010. Then: Reaction R01900 (J7W08_05065), as in step 2 of module M00010. Alternatively: Reaction R01324 (J7W08_05065), as in step 2 of module M00010.
(3) Isocitrate => 2-Oxoglutarate. Reaction R01899 (J7W08_06965), as in step 3 of module M00010. Then: Reaction R00268 (J7W08_06965), as in step 3 of module M00010. Alternatively: Reaction R00267 (J7W08_06965), as in step 3 of module M00010.
(4) 2-Oxoglutarate + Enzyme N6-(lipoyl)lysine => [Dihydrolipoyllysine-residue succinyltransferase] S-succinyldihydrolipoyllysine. Reaction R00621 then R03316 or R01700. No gene is listed for this step.
(5) [Dihydrolipoyllysine-residue succinyltransferase] S-succinyldihydrolipoyllysine <=> Succinyl-CoA + Enzyme N6-(dihydrolipoyl)lysine. Reaction R02570. No gene is listed for this step.
(6) Enzyme N6-(dihydrolipoyl)lysine <=> Enzyme N6-(lipoyl)lysine. Reaction R07618. No gene is listed for this step.
* Alternative to steps 4-5: 2-Oxoglutarate <=> Succinyl-CoA. 2 Reduced ferredoxin + Succinyl-CoA + CO2 + 2 H+ <=> 2 Oxidized ferredoxin + 2-Oxoglutarate + CoA (R01197, EC 1.2.7.11, 1.2.7.3). Catalysed by 2-oxoglutarate/2-oxoacid ferredoxin oxidoreductase subunit alpha: J7W08_05050; 2-oxoglutarate/2-oxoacid ferredoxin oxidoreductase subunit beta: J7W08_05045.
(7) Succinyl-CoA <=> Succinate. Reaction R00405 or R00432 or R00727 or R10343. No gene is listed for this step.
(8) Succinate <=> Fumarate. Quinone + Succinate <=> Hydroquinone + Fumarate (R02164, EC 1.3.5.1). Catalysed by succinate dehydrogenase flavoprotein subunit: J7W08_01755; succinate dehydrogenase iron-sulfur subunit: J7W08_01750.
(9) Fumarate <=> (S)-Malate. (S)-Malate <=> Fumarate + H2O (R01082, EC 4.2.1.2). Catalysed by fumarate hydratase subunit alpha: J7W08_02635; fumarate hydratase subunit beta: J7W08_02630.
(10) (S)-Malate <=> Oxaloacetate. (S)-Malate + NAD+ <=> Oxaloacetate + NADH + H+ (R00342, EC 1.1.1.37). Catalysed by malate dehydrogenase: mdh (J7W08_05610).

Further reactions
* Pyruvate <=> Acetyl-CoA. 2 Reduced ferredoxin + Acetyl-CoA + CO2 + 2 H+ <=> 2 Oxidized ferredoxin + Pyruvate + CoA (R01196, EC 1.2.7.1, 1.2.7.11). Catalysed by pyruvate ferredoxin oxidoreductase alpha subunit: J7W08_04740, porA (J7W08_11860); pyruvate ferredoxin oxidoreductase beta subunit: J7W08_04735, J7W08_11865; pyruvate ferredoxin oxidoreductase delta subunit: J7W08_11855; pyruvate ferredoxin oxidoreductase gamma subunit: J7W08_04745, J7W08_11850; 2-oxoglutarate/2-oxoacid ferredoxin oxidoreductase subunit alpha: J7W08_05050; 2-oxoglutarate/2-oxoacid ferredoxin oxidoreductase subunit beta: J7W08_05045.
* Pyruvate => Oxaloacetate. ATP + Pyruvate + HCO3- <=> ADP + Orthophosphate + Oxaloacetate (R00344, EC 6.4.1.1). Catalysed by pyruvate carboxylase subunit B: oadA (J7W08_00870).

Modules complete in this genome
* Citrate cycle, first carbon oxidation, oxaloacetate => 2-oxoglutarate (M00010)
* Pyruvate oxidation, pyruvate => acetyl-CoA (M00307)
